Organism: Canis familiaris

Inferred computationally, by protein orthology, from the curated human pathway; names of forms and residue numbers follow that pathway's proteins.

Steps, following the curated links (steps without a link are placed after those that make their inputs):

(1) HMOX1 dimer, HMOX2 cleave heme
Reaction: ferroheme + 3 O2 + 3 NADPH -> CO + 3 H2O + 3 NADP+ + BV + Fe2+
Compartment: cytosol
Enzyme or catalyst: HMOX1 dimer, HMOX2 [endoplasmic reticulum membrane], heme oxygenase (decyclizing) activity (EC 1.14.14.18)
Where:
  ferroheme = ferroheme b(2-)
  CO = carbon monoxide
  BV = biliverdin(2-)
  HMOX1 dimer, HMOX2 = any of HMOX1 dimer, HMOX2
  HMOX1 dimer = complex of 2 HMOX1
PMID: 19556236, 9380736
Follows, from another pathway: heme b(in) = heme b(out)
Leads to: step 2

(2) BLVRA:Zn2+, BLVRB reduce BV to BIL
Reaction: BV + NADPH -> BIL + NADP+
Compartment: cytosol
Enzyme or catalyst: BLVRA:Zn2+,BLVRB, biliverdin reductase [NAD(P)H] activity (EC 1.3.1.24)
Where:
  BIL = bilirubin(2-)
  BLVRA:Zn2+,BLVRB = any of BLVRB, BLVRA:Zn2+
  BLVRA:Zn2+ = complex of BLVRA, Zn2+
PMID: 10620517, 22823425, 25726384
Leads to: step 3

(3) ABCC1 transports BIL from cytosol to extracellular region (blood)
Reaction: BIL [cytosol] -> BIL [extracellular region]
Enzyme or catalyst: Homologues of ABCC1 [plasma membrane], ABC-type transporter activity
Where:
  Homologues of ABCC1 = any of ABCC1
PMID: 15245331, 11023036
Leads to: step 4

(4) BIL binds ALB
Reaction: BIL + ALB -> BIL:ALB
Compartment: extracellular region
Enzyme or catalyst: ALB, molecular carrier activity
Where:
  BIL:ALB = complex of BIL, ALB
PMID: 11397817, 1157293
Leads to: step 5
Leads on, in another pathway, to: BIL:ALB scavenges O2.-

(5) BIL:ALB dissociates
Reaction: BIL:ALB -> BIL + ALB
Compartment: extracellular region
PMID: 11134001
Leads to: step 6, step 8, step 7

(6) SLCO1B1 transports BIL from extracellular region (blood) to cytosol (hepatocyte)
Reaction: BIL [extracellular region] -> BIL [cytosol]
Enzyme or catalyst: SLCO1B2(1-691) [plasma membrane], secondary active transmembrane transporter activity
PMID: 10644574, 11134001
Leads to: step 9

(7) SLCO2B1-3 transports BIL from extracellular region (blood) to cytosol (hepatocyte)
Reaction: BIL [extracellular region] -> BIL [cytosol]
Enzyme or catalyst: SLCO2B1-3 [plasma membrane], secondary active transmembrane transporter activity
PMID: 11159893, 23531488
Leads to: step 9

(8) SLCO1B3 transports BIL from extracellular region (blood) to cytosol (hepatocyte)
Reaction: BIL [extracellular region] -> BIL [cytosol]
Enzyme or catalyst: SLCO1B2(1-702) [plasma membrane], secondary active transmembrane transporter activity
PMID: 22232210
Leads to: step 9

(9) BIL binds GSTA1, FABP1
Reaction: BIL + GSTA1, FABP1 -> BIL:GSTA1, FABP1
Compartment: cytosol
Enzyme or catalyst: GSTA1, FABP1, molecular carrier activity
Where:
  GSTA1, FABP1 = any of FABP1, LOC474938(2-222)
  BIL:GSTA1, FABP1 = complex of BIL, GSTA1, FABP1
PMID: 4980931, 7372607, 23024981
Leads to: step 10

(10) BIL dissociates from GSTA1, FABP1
Reaction: BIL:GSTA1, FABP1 -> BIL + GSTA1, FABP1
Compartment: cytosol
PMID: 4980931, 7372607

(11) ABCC2 transports BMG,BDG from cytosol to extracellular region
Reaction: BMG,BDG [cytosol] + H2O [cytosol] + ATP [cytosol] -> Pi [cytosol] + BMG,BDG [extracellular region] + ADP [cytosol]
Enzyme or catalyst: ABCC2 [plasma membrane], bilirubin transmembrane transporter activity
Where:
  BMG,BDG = any of BMG, BDG
  BMG = mono(glucosyluronic acid)bilirubin
  BDG = bis(beta-glucosyluronate)bilirubin
PMID: 10421658

(12) ABCG2 tetramer transports BMG,BDG from cytosol to extracellular region
Reaction: BMG,BDG [cytosol] + H2O [cytosol] + ATP [cytosol] -> Pi [cytosol] + BMG,BDG [extracellular region] + ADP [cytosol]
Enzyme or catalyst: ABCG2 tetramer [plasma membrane], bilirubin transmembrane transporter activity
Where:
  ABCG2 tetramer = complex of 4 HC-ABCG2
  HC-ABCG2: with L-cystine (cross-link) at 603
PMID: 15001581

Genes (12): ABCC1, ABCC2, ABCG2, ALB, BLVRA, BLVRB, FABP1, HMOX1, HMOX2, LOC474938, SLCO1B2, SLCO2B1

Pathway: Heme degradation
Reactome R-CFA-189483; GO: heme catabolic process (GO:0042167)

Part of: Porphyrin metabolism

PMID: 12909459